# Bacterial secretion system - Halocella sp. SP3-1
KEGG pathway hals03070
Organism: Halocella sp. SP3-1 (Prokaryotes > Bacteria > Clostridia > Halocella)
Projected from a reference pathway through KEGG orthologs, so not all of it need apply to this organism.
Class: Environmental Information Processing > Membrane transport

Genes:
* D7D81_04300: TolC family protein [K12340]
* D7D81_06450: TolC family protein [K12340]
* secD (D7D81_10835): protein translocase subunit SecD [K03072]
* secF (D7D81_10840): protein translocase subunit SecF [K03074]
* secE (D7D81_19245): preprotein translocase subunit SecE [K03073]
* secG (D7D81_05855): preprotein translocase subunit SecG [K03075]
* secY (D7D81_19075): preprotein translocase subunit SecY [K03076]
* yajC (D7D81_10825): preprotein translocase subunit YajC [K03210]
* D7D81_02705: protein translocase component YidC [K03217]
* secA (D7D81_05445): preprotein translocase subunit SecA [K03070; EC 7.4.2.8]
* ftsY (D7D81_13945): signal recognition particle-docking protein FtsY [K03110]
* D7D81_13915: signal recognition particle protein [K03106; EC 3.6.5.4]
